Organism: Methylobacterium mesophilicum SR1.6/6. Proteins placed by automatic annotation (unreviewed entries).

Member: phosphogluconate dehydratase (EC 4.2.1.12). Genes: edd (MMSR116_12425, A0A6B9FJ08)
  6-phospho-D-gluconate = 2-dehydro-3-deoxy-6-phospho-D-gluconate + H2O [RHEA:17277]

Pathway: Entner-Doudoroff pathway (carbohydrate metabolism) in Methylobacterium mesophilicum SR1.6/6.
